Membrane bioenergetics in Mycobacterium koreense KCTC 19819
Subsystem of EMBL GEMs Mycobacterium koreense KCTC 19819, a genome-scale metabolic model of Mycobacterium koreense KCTC 19819. It holds 3 reactions and 2 genes.
The model file names no subsystems; reactions are grouped by the subsystem or pathway that their identifiers have in BiGG, VMH, KEGG or MetaCyc, so a group may be only a fragment of its pathway.

1. FMN reductase  NADPH dependent (FMNRy)
   FMN + H+ + NADPH => NADP+ + Flavin mononucleotide reduced  (cytosol)

2. Menauinol oxidase  72 protons (CYTB_B3)
   4 H+ [cytosol] + 0.5 O2 [cytosol] + Menaquinol 7 [cytosol] => H2O [cytosol] + 4 H+ [extracellular space] + Menaquinone 7 [cytosol]

3. NADH dehydrogenase  Menaquinone 7  no proton (NADH4)
   H+ + NADH + Menaquinone 7 => NAD+ + Menaquinol 7  (cytosol)
   Genes: WP_085302121.1 or WP_085302400.1